# Vancomycin resistance - Shewanella japonica
KEGG pathway sja01502
Organism: Shewanella japonica (Prokaryotes > Bacteria > other Gammaproteobacteria > Shewanella)
The steps and any description are KEGG's general ones. This genome's genes are matched to them by orthology.
Class: Human Diseases > Drug resistance: antimicrobial

[Genes]
SJ2017_1623: D-alanine--D-alanine ligase [K01921; EC 6.3.2.4]
SJ2017_3606: Alanine racemase [K01775; EC 5.1.1.1]
SJ2017_0385: UDP-N-acetylmuramoyl-tripeptide--D-alanyl-D-alanine ligase [K01929; EC 6.3.2.10]
SJ2017_0386: Phospho-N-acetylmuramoyl-pentapeptide-transferase [K01000; EC 2.7.8.13]
SJ2017_0389: UDP-N-acetylglucosamine--N-acetylmuramyl-(pentapeptide) pyrophosphoryl-undecaprenol N-acetylglucosamine transferase [K02563; EC 2.4.1.227]
